Benzoate degradation - Chryseobacterium capnotolerans
KEGG pathway ccao00362
Organism: Chryseobacterium capnotolerans (Prokaryotes > Bacteria > Bacteroidota > Chryseobacterium)
Derived from the reference map by orthology, which does not show that the pathway is active here.
Class: Metabolism > Xenobiotics biodegradation and metabolism

Reactions:
- 3-Oxoadipyl-CoA => Succinyl-CoA + Acetyl-CoA. Succinyl-CoA + Acetyl-CoA <=> CoA + 3-Oxoadipyl-CoA (R00829, EC 2.3.1.16, 2.3.1.174). Catalysed by acetyl-CoA acyltransferase: H5J24_10825; 3-oxoadipyl-CoA thiolase: pcaF (H5J24_19390).
- 2-Carboxy-2,5-dihydro-5-oxofuran-2-acetate <=> 2-Oxo-2,3-dihydrofuran-5-acetate. 2-Carboxy-2,5-dihydro-5-oxofuran-2-acetate <=> 2-Oxo-2,3-dihydrofuran-5-acetate + CO2 (R03470, EC 4.1.1.44). Catalysed by 4-carboxymuconolactone decarboxylase: H5J24_06425.
- 3-Hydroxypimeloyl-CoA => 3-Oxopimeloyl-CoA. 3-Hydroxypimeloyl-CoA + NAD+ <=> 3-Oxopimeloyl-CoA + NADH + H+ (R05305, EC 1.1.1.35). Catalysed by 3-hydroxyacyl-CoA dehydrogenase: H5J24_10815.
- 3-Oxopimeloyl-CoA => Glutaryl-CoA. 3-Oxopimeloyl-CoA + CoA <=> Glutaryl-CoA + Acetyl-CoA (R05586, EC 2.3.1.16). Catalysed by acetyl-CoA acyltransferase: H5J24_10825.
- Glutaryl-CoA => Crotonoyl-CoA. Glutaryl-CoA + Electron-transferring flavoprotein <=> Crotonoyl-CoA + Reduced electron-transferring flavoprotein + CO2 (R02488, EC 1.3.8.6). Catalysed by glutaryl-CoA dehydrogenase: H5J24_11360.
- (S)-3-Hydroxybutanoyl-CoA => Acetoacetyl-CoA. (S)-3-Hydroxybutanoyl-CoA + NADP+ <=> Acetoacetyl-CoA + NADPH + H+ (R01976, EC 1.1.1.157). Catalysed by 3-hydroxybutyryl-CoA dehydrogenase: H5J24_04465, H5J24_06925, H5J24_19405.
- Acetoacetyl-CoA => Acetyl-CoA. 2 Acetyl-CoA <=> CoA + Acetoacetyl-CoA (R00238, EC 2.3.1.16, 2.3.1.9). Catalysed by acetyl-CoA C-acetyltransferase: H5J24_08555, H5J24_11015, H5J24_21415; acetyl-CoA acyltransferase: H5J24_10825.
